D-myo-inositol-5-phosphate metabolism

Organism: Zea mays M37W
Source: MaizeGDB_E2P2_M37W E2P2 pathway table (computationally predicted pathway/genome database)

Identifier: PWY-6367
Pathway class: Cyclitol Biosynthesis; Phospholipid Biosynthesis
Linked pathways: 1-phosphatidyl-1D-myo-inositol 3,5-bisphosphate -> 3-phosphoinositide biosynthesis; D-myo-inositol (1,4,5)-trisphosphate -> D-myo-inositol (1,4,5)-trisphosphate degradation -> D-myo-inositol (1,3,4)-trisphosphate biosynthesis
Evidence in the reference record: experimental
References: PMID 18774718

Summary (from the reference record of this pathway):
General Background myo-Inositol-containing phospholipids play an important role in the control of cellular functions within eukaryotic cells, being part of the intracellular signal transductions pathways from various regulators, including hormones, neurotransmitters, growth factors, and serum [PMID 164246]. When these regulators interact with their receptors in cell membranes, they induce the hydrolysis of certain phosphoinositides to produce second messenger molecules. phosphatidylinositol 5-phosphate was discovered in 1997 in mammalian fibroblasts as a source for phosphatidylinositol 4,5-bisphosphate [PMID 9367159], and is still considered the least-characterized member of the phosphoinositol family. It is believed to play a role as a regulator of membrane trafficking [PMID 18774718]. The best established pathway for the synthesis of phosphatidylinositol 5-phosphate is the dephosphorylation of 1-phosphatidyl-1D-myo-inositol 3,5-bisphosphate, catalyzed by a number of myotubularin-related phosphatases, such as MTMR3 [PMID 11676921] and MTMR14 [PMID 17008356]. Another source for the compound is the removal of the 4-phosphate group from a 1-phosphatidyl-1D-myo-inositol 4,5-bisphosphate by either of two dedicated phsphatases, encoded by TMEM55A and TMEM55B [PMID 16365287]. It has been shown that phosphatidylinositol 5-phosphate is phosphorylated to a 1-phosphatidyl-1D-myo-inositol 4,5-bisphosphate by phosphatidylinositol-5-phosphate 4-kinase, encoded by PIP4K2A [PMID 9367159]. However, the concentration of phosphatidylinositol 5-phosphate in the cell is very low (about 2% of phosphatidylinositol 4-phosphate), and thus it is unlikely that its main role is as a source of a 1-phosphatidyl-1D-myo-inositol 4,5-bisphosphate biosynthesis. However, the exact role of this compound in the cell is still unknown.

Steps:
1. a 1-phosphatidyl-1D-myo-inositol 4,5-bisphosphate + H2O => a 1-phosphatidyl-1D-myo-inositol 5-phosphate + phosphate (EC 3.1.3.78; RXN-9779)
   no enzyme is linked to this step in the database
   follows step 3
2. 1-phosphatidyl-1D-myo-inositol 3,5-bisphosphate + H2O => a 1-phosphatidyl-1D-myo-inositol 5-phosphate + phosphate (EC 3.1.3.95; RXN-10958)
   enzyme: phosphatidylinositol-3,5-bisphosphate 3-phosphatase, encoded by Zm00032ab040960, Zm00032ab223290, Zm00032ab314050
3. a 1-phosphatidyl-1D-myo-inositol 5-phosphate + ATP => a 1-phosphatidyl-1D-myo-inositol 4,5-bisphosphate + ADP + H+ (EC 2.7.1.149; 2.7.1.149-RXN)
   no enzyme is linked to this step in the database
   follows step 1
4. a 1-phosphatidyl-1D-myo-inositol 4,5-bisphosphate + H2O => a 1,2-diacyl-sn-glycerol + D-myo-inositol (1,4,5)-trisphosphate + H+ (EC 3.1.4.11; 3.1.4.11-RXN)
   enzyme: phosphoinositide phospholipase C, encoded by Zm00032ab013920, Zm00032ab115140, Zm00032ab236700, Zm00032ab236720, Zm00032ab411100

Genes (8): Zm00032ab040960, Zm00032ab223290, Zm00032ab314050, Zm00032ab013920, Zm00032ab115140, Zm00032ab236700, Zm00032ab236720, Zm00032ab411100
